# RNA processing > RNA modification > tRNA maturation > KEOPS/EKC threonylcarbamoyl-AMP synthase complex > component CGI121

Organism: Physcomitrium patens
Source: MapMan bin assignment (MapMan store resource 542)

Genes assigned to this bin (1):
- pp3c22_3990v3.1

Identifier: 16.2.4.2.3
Parent bin: RNA processing > RNA modification > tRNA maturation > KEOPS/EKC threonylcarbamoyl-AMP synthase complex
